Glutamine biosynthesis in Acetoanaerobium sticklandii DSM 519

Genome GCF_000196455.1 (Clostridia); 4 of 6 orthologous groups present.

- GdhA, Glutamate dehydrogenase (COG0334; EC 1.4.1.2;EC 1.4.1.4): CLOST_RS11520 (WP_013362501.1, 448 aa)
- GlnA, Glutamine synthetase (COG0174; EC 6.3.1.2): CLOST_RS06350 (WP_013361447.1, 638 aa)
- GltB2, Glutamate synthase domain 2 (COG0069; EC 1.4.1.13): CLOST_RS10190 (WP_013362232.1, 514 aa)
- GltD, NADPH-dependent glutamate synthase small chain (COG0493; EC 1.4.1.13): CLOST_RS11525 (WP_013362502.1, 1195 aa)
Not found in this genome: GltB1 (COG0067), GltB3 (COG0070)
